# Virion - Hepatitis viruses - Scleropages formosus (Asian bonytongue)
KEGG pathway sfm03272
Organism: Scleropages formosus (Asian bonytongue) (Eukaryotes > Animals > Fishes > other Teleostei)
Genes are placed on KEGG's reference pathway by orthology. The organism may not use every step.
Class: Genetic Information Processing > Information processing in viruses

Genes:
* fap (108927957): dipeptidyl peptidase 4-like isoform X1 [K01278; EC 3.4.14.5]
* 108928937: dipeptidyl peptidase 4-like [K01278; EC 3.4.14.5]
* egfra (108937670): epidermal growth factor receptor isoform X1 [K04361; EC 2.7.10.1]
* 108918656: claudin-15-like isoform X2 [K06087]
* cldn2 (108919995): claudin-14-like [K06087]
* 108920514: claudin-14-like [K06087]
* 108920575: putative claudin-24 isoform X1 [K06087]
* 108921155: claudin-like protein ZF-A89 [K06087]
* 108921157: claudin-9-like [K06087]
* 108921243: claudin-like protein ZF-A89 [K06087]
* 108921244: claudin-4-like [K06087]
* 108921245: claudin-4-like [K06087]
* 108921300: claudin-4-like [K06087]
* 108921304: claudin-3-like [K06087]
* 108921529: claudin-1-like [K06087]
* cldn18 (108921594): claudin-18-like [K06087]
* cldn1 (108922155): claudin-1 [K06087]
* 108922364: claudin-like protein ZF-A89 [K06087]
* 108922366: claudin-4-like [K06087]
* 108922368: claudin-3-like [K06087]
* 108922381: claudin-4-like [K06087]
* 108922426: claudin-4-like [K06087]
* cldnf (108922429): claudin-4-like [K06087]
* 108922470: claudin-4-like [K06087]
* 108922471: claudin-4-like [K06087]
* 108922484: claudin-4-like [K06087]
* cldn15a (108923059): claudin-15-like [K06087]
* 108926003: claudin-18-like [K06087]
* 108926827: claudin-10-like [K06087]
* cldn26 (108927297): putative claudin-24 [K06087]
* 108929279: claudin-10-like [K06087]
* 108929283: claudin-20 [K06087]
* 108929303: claudin-14-like [K06087]
* cldn7a (108929697): claudin-7-A [K06087]
* 108930552: claudin-10-like [K06087]
* cldn35 (108931816): claudin-4-like [K06087]
* 108931886: claudin-6-like [K06087]
* cldn33b (108933150): putative claudin-24 [K06087]
* cldn34a (108933167): claudin-34 [K06087]
* cldn23.1 (108934310): claudin-23 [K06087]
* 108934316: claudin-23-like [K06087]
* cldn7b (108934399): claudin-7-B-like [K06087]
* cldn11 (108934965): claudin-11 [K06087]
* 108935701: claudin-4-like [K06087]
* 108937251: claudin-1-like [K06087]
* cldn19 (108938172): claudin-19 isoform X1 [K06087]
* 108938182: claudin-16-like [K06087]
* 108940234: claudin-16-like [K06087]
* 108940253: claudin-19-like [K06087]
* cldn12 (108940653): claudin-12 [K06087]
* 108941247: claudin-17-like [K06087]
* 108941428: claudin-8-like [K06087]
* cldn8.1 (108941438): claudin-4-like [K06087]
* cldni (108941813): claudin-4-like [K06087]
* 108942371: claudin-10-like [K06087]
* 108942381: claudin-10-like [K06087]
* 108942698: claudin-10-like [K06087]
* cldn5a (114909283): claudin-5 [K06087]
* 114909473: claudin-10-like [K06087]
* cldn15la (114909504): claudin-10-like [K06087]
* cldn5b (114910673): claudin-4-like [K06087]
* cldn20 (114912286): claudin-20 [K06087]
* 108921580: occludin-like [K06088]
* oclna (108930008): occludin-like [K06088]
* hspg2 (108939266): basement membrane-specific heparan sulfate proteoglycan core protein [K06255]
* cd9b (108920992): CD9 antigen isoform X1 [K06460]
* cd9r (108926040): CD9 antigen-like isoform X1 [K06460]
* 108939441: CD9 antigen-like [K06460]
* 108918366: CD63 antigen-like [K06497]
* cd63 (108939392): CD63 antigen [K06497]
* 108941587: CD63 antigen-like [K06497]
* 108941139: CD81 protein-like [K06508]
* 108942374: CD81 protein-like [K06508]
* lamp2 (108923170): lysosome-associated membrane glycoprotein 2 isoform X1 [K06528]
* 108931031: lysosome-associated membrane glycoprotein 2-like [K06528]
* lamp1a (108938613): lysosome-associated membrane glycoprotein 1 [K06528]
* 108919416: epithelial cell adhesion molecule-like [K06737]
* epcam (108942708): epithelial cell adhesion molecule-like [K06737]
* tsg101b (108934635): tumor susceptibility gene 101 protein-like [K12183]
* tsg101a (108942317): tumor susceptibility gene 101 protein [K12183]
* chmp4ba (108928336): charged multivesicular body protein 4b [K12194]
* 108930437: charged multivesicular body protein 4b-like [K12194]
* vps4a (108926621): vacuolar protein sorting-associated protein 4A [K12196]
* vps4b (108937480): vacuolar protein sorting-associated protein 4B isoform X1 [K12196]
* 108920108: charged multivesicular body protein 1b [K12197]
* 108925197: charged multivesicular body protein 1b-like [K12197]
* chmp1a (108926523): charged multivesicular body protein 1a [K12197]
* 108923651: programmed cell death 6-interacting protein-like isoform X1 [K12200]
* pdcd6ip (108931872): programmed cell death 6-interacting protein isoform X1 [K12200]
* ldlra (108926163): low-density lipoprotein receptor isoform X1 [K12473]
* ldlrb (108940142): low-density lipoprotein receptor-like isoform X1 [K12473]
* scarb1 (108930050): scavenger receptor class B member 1 isoform X1 [K13885]
* 114909065: scavenger receptor class B member 1-like isoform X1 [K13885]
* slc10a1 (108919530): sodium/bile acid cotransporter [K14341]
* chmp7 (108929460): charged multivesicular body protein 7 isoform X1 [K15053]
* 108926199: vacuolar protein sorting-associated protein IST1 [K19476]
* ist1 (108934684): vacuolar protein sorting-associated protein IST1 [K19476]
* tgoln2 (108929462): trans-Golgi network integral membrane protein 2 [K27870]
